# Cellular respiration > oxidative phosphorylation > ATP synthase complex > membrane MF0 subcomplex > subunit d

Organism: Oryza sativa Japonica Group
Source: MapMan bin assignment (MapMan store resource 541)

Genes assigned to this bin (1):
- LOC4345839 (ATP synthase subunit d, mitochondrial)

Identifier: 2.4.6.1.4
Parent bin: Cellular respiration > oxidative phosphorylation > ATP synthase complex > membrane MF0 subcomplex
